A KEGG organism pathway
Organism: Brevibacterium flavum (Prokaryotes > Bacteria > Actinomycetota > Corynebacterium)
Projected from a reference pathway through KEGG orthologs, so not all of it need apply to this organism.

Reaction sequence 1
Step 1: beta-D-Glucose 6-phosphate => D-Glucono-1,5-lactone 6-phosphate. beta-D-Glucose 6-phosphate + NADP+ <=> D-Glucono-1,5-lactone 6-phosphate + NADPH + H+ (R02736, EC 1.1.1.363, 1.1.1.49). Catalysed by glucose-6-phosphate 1-dehydrogenase: C628_08615. Alternatively: beta-D-Glucose 6-phosphate + NAD+ <=> D-Glucono-1,5-lactone 6-phosphate + NADH + H+ (R10907, EC 1.1.1.363). Catalysed by glucose-6-phosphate 1-dehydrogenase: C628_08615.
Step 2: D-Glucono-1,5-lactone 6-phosphate => 6-Phospho-D-gluconate. D-Glucono-1,5-lactone 6-phosphate + H2O <=> 6-Phospho-D-gluconate (R02035, EC 3.1.1.31). Catalysed by 6-phosphogluconolactonase: C628_08625.
Step 3: 6-Phospho-D-gluconate => D-Ribulose 5-phosphate. 6-Phospho-D-gluconate + NADP+ <=> D-Ribulose 5-phosphate + CO2 + NADPH + H+ (R01528, EC 1.1.1.44). Catalysed by 6-phosphogluconate dehydrogenase: C628_07985. Alternatively: 6-Phospho-D-gluconate + NAD+ <=> D-Ribulose 5-phosphate + CO2 + NADH + H+ (R10221, EC 1.1.1.343). Catalysed by 6-phosphogluconate dehydrogenase: C628_07985.
Step 4: D-Ribulose 5-phosphate <=> D-Xylulose 5-phosphate (R01529, EC 5.1.3.1). Catalysed by ribulose-phosphate 3-epimerase: C628_08715.
Step 5: From the product of step 3: D-Ribulose 5-phosphate <=> D-Ribose 5-phosphate. D-Ribose 5-phosphate <=> D-Ribulose 5-phosphate (R01056, EC 5.3.1.6). Catalysed by ribose 5-phosphate isomerase B: C628_11740.
Step 6: D-Ribose 5-phosphate + D-Xylulose 5-phosphate <=> Sedoheptulose 7-phosphate + D-Glyceraldehyde 3-phosphate. Sedoheptulose 7-phosphate + D-Glyceraldehyde 3-phosphate <=> D-Ribose 5-phosphate + D-Xylulose 5-phosphate (R01641, EC 2.2.1.1). Catalysed by transketolase: C628_08605.
Step 7: Sedoheptulose 7-phosphate + D-Glyceraldehyde 3-phosphate <=> D-Erythrose 4-phosphate + D-Fructose 6-phosphate (R08575, EC 2.2.1.2). Catalysed by transaldolase: C628_08610.
Step 8: D-Erythrose 4-phosphate + D-Xylulose 5-phosphate <=> D-Fructose 6-phosphate + D-Glyceraldehyde 3-phosphate. D-Fructose 6-phosphate + D-Glyceraldehyde 3-phosphate <=> D-Erythrose 4-phosphate + D-Xylulose 5-phosphate (R01067, EC 2.2.1.1). Catalysed by transketolase: C628_08605.
Step 9: D-Fructose 6-phosphate <=> alpha-D-Glucose 6-phosphate. alpha-D-Glucose 6-phosphate <=> D-Fructose 6-phosphate (R13199, EC 5.3.1.9). Catalysed by glucose-6-phosphate isomerase: pgi (C628_04705).
Step 10: alpha-D-Glucose 6-phosphate <=> beta-D-Glucose 6-phosphate (R02739, EC 5.3.1.9). Catalysed by glucose-6-phosphate isomerase: pgi.

Reaction sequence 2 (genes listed for only part of it)
Step 1: D-Ribulose 5-phosphate + Formaldehyde <=> D-arabino-Hex-3-ulose 6-phosphate. Reaction R05338. No gene is listed for this step.
Step 2: D-arabino-Hex-3-ulose 6-phosphate <=> D-Fructose 6-phosphate. Reaction R05339. No gene is listed for this step.
Step 3: D-Fructose 6-phosphate => D-Fructose 1,6-bisphosphate. ATP + D-Fructose 6-phosphate <=> ADP + D-Fructose 1,6-bisphosphate (R00756, EC 2.7.1.11). Catalysed by ATP-dependent phosphofructokinase / diphosphate-dependent phosphofructokinase: C628_06740.
Step 4: D-Fructose 1,6-bisphosphate <=> D-Glyceraldehyde 3-phosphate. D-Fructose 1,6-bisphosphate <=> Glycerone phosphate + D-Glyceraldehyde 3-phosphate (R01068, EC 4.1.2.13). Catalysed by fructose-bisphosphate aldolase, class II: C628_13725.

Further reactions
  D-Ribose 5-phosphate <=> 5-Phospho-alpha-D-ribose 1-diphosphate. ATP + D-Ribose 5-phosphate <=> AMP + 5-Phospho-alpha-D-ribose 1-diphosphate (R01049, EC 2.7.6.1). Catalysed by ribose-phosphate pyrophosphokinase: C628_05200.
  D-Fructose 6-phosphate <=> D-Fructose 1,6-bisphosphate. Diphosphate + D-Fructose 6-phosphate <=> Orthophosphate + D-Fructose 1,6-bisphosphate (R00764, EC 2.7.1.90). Catalysed by ATP-dependent phosphofructokinase / diphosphate-dependent phosphofructokinase: C628_06740.
  D-Fructose 1,6-bisphosphate => D-Fructose 6-phosphate. D-Fructose 1,6-bisphosphate + H2O <=> D-Fructose 6-phosphate + Orthophosphate (R00762, EC 3.1.3.11). Catalysed by fructose-1,6-bisphosphatase II: glpX (C628_05550).
  alpha-D-Glucose 6-phosphate <=> beta-D-Fructose 6-phosphate (R02740, EC 5.3.1.9). Catalysed by glucose-6-phosphate isomerase: pgi.
  D-Gluconic acid => 6-Phospho-D-gluconate. ATP + D-Gluconic acid <=> ADP + 6-Phospho-D-gluconate (R01737, EC 2.7.1.12). Catalysed by gluconokinase: C628_12085; gluconokinase: C628_15195.
  D-Ribose <=> D-Ribose 5-phosphate. ATP + D-Ribose <=> ADP + D-Ribose 5-phosphate (R01051, EC 2.7.1.15). Catalysed by ribokinase: C628_07515, C628_11250.
  2-Deoxy-D-ribose 5-phosphate <=> D-Glyceraldehyde 3-phosphate. 2-Deoxy-D-ribose 5-phosphate <=> D-Glyceraldehyde 3-phosphate + Acetaldehyde (R01066, EC 4.1.2.4). Catalysed by deoxyribose-phosphate aldolase: C628_02330.
  Deoxyribose <=> 2-Deoxy-D-ribose 5-phosphate. 2-Deoxy-D-ribose 5-phosphate + ADP <=> Deoxyribose + ATP (R02750, EC 2.7.1.15). Catalysed by ribokinase: C628_07515, C628_11250.

This pathway is Pentose phosphate pathway - Brevibacterium flavum.
KEGG pathway bfv00030
Class: Metabolism > Carbohydrate metabolism

Modules complete in this genome
  Pentose phosphate pathway (Pentose phosphate cycle) (M00004)
  PRPP biosynthesis, ribose-5P => PRPP (M00005)
  Pentose phosphate pathway, oxidative phase, glucose-6P => ribulose-5P (M00006)
  Pentose phosphate pathway, non-oxidative phase, fructose-6P => ribose-5P (M00007)
